# Protein modification > targeting peptide maturation > plastid > carboxy-terminal processing peptidase (CtpA)

Organism: Malus domestica
Source: MapMan bin assignment (PLAZA 5.0)

Genes assigned to this bin (4):
- MD05G1291100
- MD12G1066100
- MD13G1225700
- MD14G1066000

Identifier: 18.11.3.3
Parent bin: Protein modification > targeting peptide maturation > plastid
